One subsystem of AGORA2 Bacillus simplex ERR2221243, a genome-scale metabolic model of Bacillus simplex ERR2221243, version 2.01: 72 reactions and 38 genes.

1. CDP-glycerol polyglycerophosphate glycerophosphotransferase
   N-Acetyl-beta-D-mannosaminyl-1,4-N-acetyl-D- glucosaminyldiphosphoundecaprenol + 45 CDPglycerol <-> 45 CMP + 45 H+ + Prenol-45n teichoic acid  (cytosol)
   Genes: (ERR2221243.contigs.RAST.CDS.3920 or ERR2221243.contigs.RAST.CDS.3918) and ERR2221243.contigs.RAST.CDS.3923

2. D-alanine-polyphosphoribitol ligase
   45 D-alanine + 45 ATP + Prenol-45n teichoic acid -> 45 AMP + 45 H2O + 45 Diphosphate + Prenol-45n teichoic acid-alanine substituted  (cytosol)

3. Teichoic acid D-alanine substituted export
   Peptidoglycan polymer (n-1 subunits) + Prenol-45n teichoic acid-alanine substituted <-> glycerol teichoic acid (n=45), linked, D-ala substituted + Undecaprenyl phosphate  (cytosol)
   Genes: ERR2221243.contigs.RAST.CDS.3916 and ERR2221243.contigs.RAST.CDS.3917

4. UDP-N-acetylglucosamine:undecaprenylphosphate N-acetylglucosamine -1-phosphate transferase, EC 2.7.8.33
   UDP-N-acetyl-alpha-D-glucosamine(2-) + Undecaprenyl phosphate -> UMP + Undecaprenyl diphospho N-acetyl-glucosamine  (cytosol)
   Genes: ERR2221243.contigs.RAST.CDS.3910

5. Minor teichoic acid synthesis (n=30)
   H2O + 30 UDP-N-acetyl-D-galactosamine(2-) + 30 UDPglucose <-> minor teichoic acid (acetylgalactosamine glucose phosphate, n=30) + 30 UDP + 30 UMP  (cytosol)

6. phospho-N-acetylmuramoyl-pentapeptide-transferase (gamma-glutamate), EC 2.7.8.13
   UDP-N-acetylmuramoyl-L-alanyl-gamma-D-glutamyl-L-lysyl-D-alanyl-D-alanine + Undecaprenyl phosphate -> Undecaprenyl-diphospho-N-acetylmuramoyl-L-alanyl-gamma-D-glutamyl-L-lysyl-D-alanyl-D-alanine + UMP  (cytosol)
   Genes: ERR2221243.contigs.RAST.CDS.2608

7. UDP-N-acetylglucosamine-N-acetylmuramyl-(pentapeptide)pyrophosphoryl-undecaprenol N-acetylglucosamine transferase, EC 2.4.1.227
   Undecaprenyl-diphospho-N-acetylmuramoyl-L-alanyl-gamma-D-glutamyl-L-lysyl-D-alanyl-D-alanine + UDP-N-acetyl-alpha-D-glucosamine(2-) -> H+ + Undecaprenyl-diphospho-N-acetylmuramoyl-(N-acetylglucosamine)-L-alanyl-gamma-D-glutamyl-L-lysyl-D-alanyl-D-alanine + UDP  (cytosol)
   Genes: ERR2221243.contigs.RAST.CDS.5307 or ERR2221243.contigs.RAST.CDS.5934

8. glutamine synthetase (uaaGgla), EC 6.3.1.2
   ATP + Ammonium + Undecaprenyl-diphospho-N-acetylmuramoyl-(N-acetylglucosamine)-L-alanyl-gamma-D-glutamyl-L-lysyl-D-alanyl-D-alanine -> ADP + H+ + phosphate + Undecaprenyl-diphospho-N-acetylmuramoyl-(N-acetylglucosamine)-L-alanyl-D-isoglutaminyl-L-lysyl-D-alanyl-D-alanine  (cytosol)
   Genes: ERR2221243.contigs.RAST.CDS.1735 or ERR2221243.contigs.RAST.CDS.908

9. phospho-N-acetylmuramoyl-pentapeptide-transferase (meso-2,6-diaminopimelate), EC 2.7.8.13
   Undecaprenyl phosphate + UDP-N-acetylmuramoyl-L-alanyl-D-glutamyl-meso-2,6-diaminopimeloyl-D-alanyl-D-alanine -> Undecaprenyl-diphospho-N-acetylmuramoyl-L-alanyl-D-glutamyl-meso-2,6-diaminopimeloyl-D-alanyl-D-alanine + UMP  (cytosol)
   Genes: ERR2221243.contigs.RAST.CDS.2608

10. UDP-N-acetylglucosamine-N-acetylmuramyl-(pentapeptide)pyrophosphoryl-undecaprenol N-acetylglucosamine transferase, EC 2.4.1.227
   UDP-N-acetyl-alpha-D-glucosamine(2-) + Undecaprenyl-diphospho-N-acetylmuramoyl-L-alanyl-D-glutamyl-meso-2,6-diaminopimeloyl-D-alanyl-D-alanine -> H+ + Undecaprenyl-diphospho-N-acetylmuramoyl-(N-acetylglucosamine)-L-ala-D-glu-meso-2,6-diaminopimeloyl-D-ala-D-ala + UDP  (cytosol)
   Genes: ERR2221243.contigs.RAST.CDS.5934 or ERR2221243.contigs.RAST.CDS.5307

11. glutamine synthetase (uaagmda), EC 6.3.1.2
   ATP + Ammonium + Undecaprenyl-diphospho-N-acetylmuramoyl-(N-acetylglucosamine)-L-ala-D-glu-meso-2,6-diaminopimeloyl-D-ala-D-ala -> ADP + H+ + phosphate + Undecaprenyl-diphospho-N-acetylmuramoyl-(N-acetylglucosamine)-L-alanyl-D-glutaminyl-meso-2,6-diaminopimeloyl-D-alanyl-D-alanine  (cytosol)
   Genes: ERR2221243.contigs.RAST.CDS.908 or ERR2221243.contigs.RAST.CDS.1735

12. Peptidoglycan subunit synthesis
   Peptidoglycan polymer (n-1 subunits) + H+ + Undecaprenyl-diphospho-N-acetylmuramoyl-(N-acetylglucosamine)-L-ala-D-glu-meso-2,6-diaminopimeloyl-D-ala-D-ala -> Peptidoglycan polymer (n subunits) + CO2 + Undecaprenyl diphosphate  (cytosol)
   Genes: ERR2221243.contigs.RAST.CDS.4326 or ERR2221243.contigs.RAST.CDS.4505 or ERR2221243.contigs.RAST.CDS.5173 or ERR2221243.contigs.RAST.CDS.3689 or ERR2221243.contigs.RAST.CDS.3368 or ERR2221243.contigs.RAST.CDS.2084

13. undecaprenyl-diphosphatase, EC 3.6.1.27
   H2O + Undecaprenyl diphosphate -> H+ + phosphate + Undecaprenyl phosphate  (cytosol)
   Genes: ERR2221243.contigs.RAST.CDS.5312 or ERR2221243.contigs.RAST.CDS.3662

14. Teichoic acid glucose substituted export
   Peptidoglycan polymer (n-1 subunits) + Prenol-45n teichoic acid-glucose substituted <-> glycerol teichoic acid (n=45), linked, glucose substituted + Undecaprenyl phosphate  (cytosol)
   Genes: ERR2221243.contigs.RAST.CDS.3916 and ERR2221243.contigs.RAST.CDS.3917

15. Teichoic acid unsubstituted export
   Peptidoglycan polymer (n-1 subunits) + Prenol-45n teichoic acid <-> glycerol teichoic acid (n=45), linked, unsubstituted + Undecaprenyl phosphate  (cytosol)
   Genes: ERR2221243.contigs.RAST.CDS.3916 and ERR2221243.contigs.RAST.CDS.3917

16. Polyglycerol-phosphate alpha-glucosyltransferase
   Prenol-45n teichoic acid + 45 UDPglucose <-> 45 H+ + Prenol-45n teichoic acid-glucose substituted + 45 UDP  (cytosol)
   Genes: ERR2221243.contigs.RAST.CDS.3911

17. Ethanolamine ammonia-lyase, EC 4.3.1.7
   Ethanolamine -> Acetaldehyde + Ammonium  (cytosol)
   Genes: ERR2221243.contigs.RAST.CDS.1860 or ERR2221243.contigs.RAST.CDS.1859

18. glucosamine-1-phosphate N-acetyltransferase, EC 2.3.1.157
   Acetyl-CoA + D-Glucosamine 1-phosphate -> N-Acetyl-D-glucosamine 1-phosphate + CoA + H+  (cytosol)
   Genes: ERR2221243.contigs.RAST.CDS.365 and ERR2221243.contigs.RAST.CDS.365

19. glutamine synthetase (uaaAgld), EC 6.3.1.2
   ATP + Ammonium + Undecaprenyl-diphospho-N-acetylmuramoyl-(N-acetylglucosamine)-L-alanyl-D-glutamyl-L-lysyl-D-alanyl-D-alanine -> ADP + H+ + phosphate + Undecaprenyl-diphospho-N-acetylmuramoyl-(N-acetylglucosamine)-L-alanyl-D-glutaminyl-L-lysyl-D-alanyl-D-alanine  (cytosol)
   Genes: ERR2221243.contigs.RAST.CDS.908 or ERR2221243.contigs.RAST.CDS.1735

20. Hexadecanoyl(palmitoyl)-glycerol-3-phosphate O-acyltransferase
   Glycerol 3-phosphate + fa6coa,Iso-C16:0 CoA Isohexadecanoyl-CoA <-> 1-hexadecanoyl-sn-glycerol 3-phosphate + CoA  (cytosol)
   Genes: (ERR2221243.contigs.RAST.CDS.312 or ERR2221243.contigs.RAST.CDS.4059) and ERR2221243.contigs.RAST.CDS.2549

21. isoheptadecanoyl-UDP-glucosyltransferase (monoglucosyl)
   1,2-Diisoheptadecanoyl-sn-glycerol + UDPglucose <-> H+ + Monoglucosyl-1,2 diisoheptadecanoylglycerol + UDP  (cytosol)
   Genes: ERR2221243.contigs.RAST.CDS.1837

22. isoheptadecanoyl-UDP-glucosyltransferase (diglucosyl)
   Monoglucosyl-1,2 diisoheptadecanoylglycerol + UDPglucose <-> Diglucosyl-1,2 diisoheptadecanoylglycerol + H+ + UDP  (cytosol)
   Genes: ERR2221243.contigs.RAST.CDS.1837

23. isoheptadecanoyl-lipoteichoic acid synthesis (n=24), linked, unsubstituted, EC 2.7.8.12
   24 CDPglycerol + Diglucosyl-1,2 diisoheptadecanoylglycerol <-> 24 CMP + 24 H+ + Isoheptadecanoyllipoteichoic acid (n=24), linked, unsubstituted  (cytosol)
   Genes: ERR2221243.contigs.RAST.CDS.3918 or ERR2221243.contigs.RAST.CDS.3920

24. Isoheptadecanoyl-lipoteichoic acid synthesis n=24 linked glucose substituted
   Isoheptadecanoyllipoteichoic acid (n=24), linked, unsubstituted + 24 UDPglucose <-> 24 H+ + Isoheptadecanoyllipoteichoic acid (n=24), linked, glucose substituted + 24 UDP  (cytosol)
   Genes: ERR2221243.contigs.RAST.CDS.3911

25. isoheptadecanoyl-lipoteichoic acid synthesis (n=24), linked, N-acetylglucosamine substituted, EC 2.7.8.-
   Isoheptadecanoyllipoteichoic acid (n=24), linked, unsubstituted + 24 UDP-N-acetyl-alpha-D-glucosamine(2-) <-> 24 H+ + Isoheptadecanoyllipoteichoic acid (n=24), linked, N-acetyl-D-glucosamine + 24 UDP  (cytosol)
   Genes: ERR2221243.contigs.RAST.CDS.3910

26. isopentadecanoyl-UDP-glucosyltransferase (monoglucosyl)
   1,2-Diisopentadecanoyl-sn-glycerol + UDPglucose <-> H+ + Monoglucosyl-1,2 diisopentadecanoylglycerol + UDP  (cytosol)
   Genes: ERR2221243.contigs.RAST.CDS.1837

27. isopentadecanoyl-UDP-glucosyltransferase (diglucosyl)
   Monoglucosyl-1,2 diisopentadecanoylglycerol + UDPglucose <-> Diglucosyl-1,2 diisopentadecanoylglycerol + H+ + UDP  (cytosol)
   Genes: ERR2221243.contigs.RAST.CDS.1837

28. isopentadecanoyl-lipoteichoic acid synthesis (n=24), linked, unsubstituted, EC 2.7.8.12
   24 CDPglycerol + Diglucosyl-1,2 diisopentadecanoylglycerol <-> 24 CMP + 24 H+ + Isopentadecanoyllipoteichoic acid (n=24), linked, unsubstituted  (cytosol)
   Genes: ERR2221243.contigs.RAST.CDS.3918 or ERR2221243.contigs.RAST.CDS.3920

29. Isopentadecanoyl-lipoteichoic acid synthesis n=24 linked glucose substituted
   Isopentadecanoyllipoteichoic acid (n=24), linked, unsubstituted + 24 UDPglucose <-> 24 H+ + Isopentadecanoyllipoteichoic acid (n=24), linked, glucose substituted + 24 UDP  (cytosol)
   Genes: ERR2221243.contigs.RAST.CDS.3911

30. isopentadecanoyl-lipoteichoic acid synthesis (n=24), linked, N-acetylglucosamine substituted, EC 2.7.8.-
   Isopentadecanoyllipoteichoic acid (n=24), linked, unsubstituted + 24 UDP-N-acetyl-alpha-D-glucosamine(2-) <-> 24 H+ + Isopentadecanoyllipoteichoic acid (n=24), linked, N-acetyl-D-glucosamine + 24 UDP  (cytosol)
   Genes: ERR2221243.contigs.RAST.CDS.3910

31. isotetradecanoyl-UDP-glucosyltransferase (monoglucosyl)
   1,2-Diisotetradecanoyl-sn-glycerol + UDPglucose <-> H+ + Monoglucosyl-1,2 diisotetradecanoylglycerol + UDP  (cytosol)
   Genes: ERR2221243.contigs.RAST.CDS.1837

32. isotetradecanoyl-UDP-glucosyltransferase (diglucosyl)
   Monoglucosyl-1,2 diisotetradecanoylglycerol + UDPglucose <-> Diglucosyl-1,2 diisotetradecanoylglycerol + H+ + UDP  (cytosol)
   Genes: ERR2221243.contigs.RAST.CDS.1837

33. isotetradecanoyl-lipoteichoic acid synthesis (n=24), linked, unsubstituted, EC 2.7.8.12
   24 CDPglycerol + Diglucosyl-1,2 diisotetradecanoylglycerol <-> 24 CMP + 24 H+ + Isotetradecanoyllipoteichoic acid (n=24), linked, unsubstituted  (cytosol)
   Genes: ERR2221243.contigs.RAST.CDS.3918 or ERR2221243.contigs.RAST.CDS.3920

34. Isotetradecanoyl-lipoteichoic acid synthesis n=24 linked glucose substituted
   Isotetradecanoyllipoteichoic acid (n=24), linked, unsubstituted + 24 UDPglucose <-> 24 H+ + Isotetradecanoyllipoteichoic acid (n=24), linked, glucose substituted + 24 UDP  (cytosol)
   Genes: ERR2221243.contigs.RAST.CDS.3911

35. isotetradecanoyl-lipoteichoic acid synthesis (n=24), linked, N-acetylglucosamine substituted, EC 2.7.8.-
   Isotetradecanoyllipoteichoic acid (n=24), linked, unsubstituted + 24 UDP-N-acetyl-alpha-D-glucosamine(2-) <-> 24 H+ + Isotetradecanoyllipoteichoic acid (n=24), linked, N-acetyl-D-glucosamine + 24 UDP  (cytosol)
   Genes: ERR2221243.contigs.RAST.CDS.3910

36. isohexadecanoyl-UDP-glucosyltransferase (monoglucosyl)
   1,2-Diisohexadecanoyl-sn-glycerol + UDPglucose <-> H+ + Monoglucosyl-1,2 diisohexadecanoylglycerol + UDP  (cytosol)
   Genes: ERR2221243.contigs.RAST.CDS.1837

37. isohexadecanoyl-UDP-glucosyltransferase (diglucosyl)
   Monoglucosyl-1,2 diisohexadecanoylglycerol + UDPglucose <-> Diglucosyl-1,2 diisohexadecanoylglycerol + H+ + UDP  (cytosol)
   Genes: ERR2221243.contigs.RAST.CDS.1837

38. isohexadecanoyl-lipoteichoic acid synthesis (n=24), linked, unsubstituted, EC 2.7.8.12
   24 CDPglycerol + Diglucosyl-1,2 diisohexadecanoylglycerol <-> 24 CMP + 24 H+ + Isohexadecanoyllipoteichoic acid (n=24), linked, unsubstituted  (cytosol)
   Genes: ERR2221243.contigs.RAST.CDS.3920 or ERR2221243.contigs.RAST.CDS.3918

39. Isohexadecanoyl-lipoteichoic acid synthesis n=24 linked glucose substituted
   Isohexadecanoyllipoteichoic acid (n=24), linked, unsubstituted + 24 UDPglucose <-> 24 H+ + Isohexadecanoyllipoteichoic acid (n=24), linked, glucose substituted + 24 UDP  (cytosol)
   Genes: ERR2221243.contigs.RAST.CDS.3911

40. isohexadecanoyl-lipoteichoic acid synthesis (n=24), linked, N-acetylglucosamine substituted, EC 2.7.8.-
   Isohexadecanoyllipoteichoic acid (n=24), linked, unsubstituted + 24 UDP-N-acetyl-alpha-D-glucosamine(2-) <-> 24 H+ + Isohexadecanoyllipoteichoic acid (n=24), linked, N-acetyl-D-glucosamine + 24 UDP  (cytosol)
   Genes: ERR2221243.contigs.RAST.CDS.3910

41. Myristoyl-UDP-glucosyltransferase monoglucosyl
   1,2-Diacyl-sn-glycerol (ditetradecanoyl, n-C14:0) + UDPglucose <-> H+ + Monoglucosyl-1,2 dimyristoylglycerol + UDP  (cytosol)
   Genes: ERR2221243.contigs.RAST.CDS.1837

42. Myristoyl-UDP-glucosyltransferase diglucosyl
   Monoglucosyl-1,2 dimyristoylglycerol + UDPglucose <-> Diglucosyl-1,2 dimyristoylglycerol + H+ + UDP  (cytosol)
   Genes: ERR2221243.contigs.RAST.CDS.1837

43. myristoyl-lipoteichoic acid synthesis (n=24), linked, unsubstituted, EC 2.7.8.12
   24 CDPglycerol + Diglucosyl-1,2 dimyristoylglycerol <-> 24 CMP + 24 H+ + Myristoyllipoteichoic acid (n=24), linked, unsubstituted  (cytosol)
   Genes: ERR2221243.contigs.RAST.CDS.3918 or ERR2221243.contigs.RAST.CDS.3920

44. Myristoyl-lipoteichoic acid synthesis n=24 linked glucose substituted
   Myristoyllipoteichoic acid (n=24), linked, unsubstituted + 24 UDPglucose <-> 24 H+ + Myristoyllipoteichoic acid (n=24), linked, glucose substituted + 24 UDP  (cytosol)
   Genes: ERR2221243.contigs.RAST.CDS.3911

45. myristoyl-lipoteichoic acid synthesis (n=24), linked, N-acetylglucosamine substituted, EC 2.7.8.-
   Myristoyllipoteichoic acid (n=24), linked, unsubstituted + 24 UDP-N-acetyl-alpha-D-glucosamine(2-) <-> 24 H+ + Myristoyllipoteichoic acid (n=24), linked, N-acetyl-D-glucosamine + 24 UDP  (cytosol)
   Genes: ERR2221243.contigs.RAST.CDS.3910

46. phosphoglucosamine mutase, EC 5.4.2.10
   D-Glucosamine 1-phosphate <-> D-Glucosamine 6-phosphate  (cytosol)
   Genes: ERR2221243.contigs.RAST.CDS.525

47. Palmitoyl-UDP-glucosyltransferase monoglucosyl
   1,2-Diacyl-sn-glycerol (dihexadecanoyl, n-C16:0) + UDPglucose <-> H+ + Monoglucosyl-1,2 dipalmitoylglycerol + UDP  (cytosol)
   Genes: ERR2221243.contigs.RAST.CDS.1837

48. Palmitoyl-UDP-glucosyltransferase diglucosyl
   Monoglucosyl-1,2 dipalmitoylglycerol + UDPglucose <-> Diglucosyl-1,2 dipalmitoylglycerol + H+ + UDP  (cytosol)
   Genes: ERR2221243.contigs.RAST.CDS.1837

49. palmitoyl-lipoteichoic acid synthesis (n=24), linked, unsubstituted, EC 2.7.8.12
   24 CDPglycerol + Diglucosyl-1,2 dipalmitoylglycerol <-> 24 CMP + 24 H+ + Palmitoyllipoteichoic acid (n=24), linked, unsubstituted  (cytosol)
   Genes: ERR2221243.contigs.RAST.CDS.3918 or ERR2221243.contigs.RAST.CDS.3920

50. Palmitoyl-lipoteichoic acid synthesis n=24 linked glucose substituted
   Palmitoyllipoteichoic acid (n=24), linked, unsubstituted + 24 UDPglucose <-> 24 H+ + Palmitoyllipoteichoic acid (n=24), linked, glucose substituted + 24 UDP  (cytosol)
   Genes: ERR2221243.contigs.RAST.CDS.3911

51. palmitoyl-lipoteichoic acid synthesis (n=24), linked, N-acetylglucosamine substituted, EC 2.7.8.-
   Palmitoyllipoteichoic acid (n=24), linked, unsubstituted + 24 UDP-N-acetyl-alpha-D-glucosamine(2-) <-> 24 H+ + Palmitoyllipoteichoic acid (n=24), linked, N-acetyl-D-glucosamine + 24 UDP  (cytosol)
   Genes: ERR2221243.contigs.RAST.CDS.3910

52. Stearoyl-glycerol-3-phosphate O-acyltransferase
   Glycerol 3-phosphate + Stearoyl-CoA (n-C18:0CoA) -> 1-octadecanoyl-sn-glycerol 3-phosphate + CoA  (cytosol)
   Genes: ERR2221243.contigs.RAST.CDS.2549 and (ERR2221243.contigs.RAST.CDS.312 or ERR2221243.contigs.RAST.CDS.4059)

53. Stearoyl-UDP-glucosyltransferase monoglucosyl
   1,2-Diacyl-sn-glycerol (dioctadecanoyl, n-C18:0) + UDPglucose -> H+ + Monoglucosyl-1,2 distearoylglycerol + UDP  (cytosol)
   Genes: ERR2221243.contigs.RAST.CDS.1837

54. Stearoyl-UDP-glucosyltransferase diglucosyl
   Monoglucosyl-1,2 distearoylglycerol + UDPglucose -> Diglucosyl-1,2 distearoylglycerol + H+ + UDP  (cytosol)
   Genes: ERR2221243.contigs.RAST.CDS.1837

55. stearoyl-lipoteichoic acid synthesis (n=24), linked, unsubstituted, EC 2.7.8.12
   24 CDPglycerol + Diglucosyl-1,2 distearoylglycerol <-> 24 CMP + 24 H+ + Stearoyllipoteichoic acid (n=24), linked, unsubstituted  (cytosol)
   Genes: ERR2221243.contigs.RAST.CDS.3918 or ERR2221243.contigs.RAST.CDS.3920

56. Stearoyl-lipoteichoic acsd synthesis n=24 linked glucose substituted
   Stearoyllipoteichoic acid (n=24), linked, unsubstituted + 24 UDPglucose <-> 24 H+ + Stearoyllipoteichoic acid (n=24), linked, glucose substituted + 24 UDP  (cytosol)
   Genes: ERR2221243.contigs.RAST.CDS.3911

57. stearoyl-lipoteichoic acid synthesis (n=24), linked, N-acetylglucosamine substituted, EC 2.7.8.-
   Stearoyllipoteichoic acid (n=24), linked, unsubstituted + 24 UDP-N-acetyl-alpha-D-glucosamine(2-) <-> 24 H+ + Stearoyllipoteichoic acid (n=24), linked, N-acetyl-D-glucosamine + 24 UDP  (cytosol)
   Genes: ERR2221243.contigs.RAST.CDS.3910

58. Tetradecanoyl-CoA(myristoyl)-glycerol-3-phosphate O-acyltransferase
   Glycerol 3-phosphate + Tetradecanoyl-CoA (n-C14:0CoA) <-> 1-tetradecanoyl-sn-glycerol 3-phosphate + CoA  (cytosol)
   Genes: ERR2221243.contigs.RAST.CDS.2549 and (ERR2221243.contigs.RAST.CDS.312 or ERR2221243.contigs.RAST.CDS.4059)

59. DTDP-4-Dehydrorhamnose 3, 5-Epimerase, EC 5.1.3.13
   dTDP-4-dehydro-6-deoxy-alpha-D-glucose(2-) -> dTDP-4-dehydro-6-deoxy-L-mannose(2-)  (cytosol)
   Genes: ERR2221243.contigs.RAST.CDS.4923

60. anteisopentadecanoyl-lipoteichoic acid synthesis (n=24), linked, unsubstituted, EC 2.7.8.12
   24 CDPglycerol + Diglucosyl-1,2 dianteisopentadecanoylglycerol <-> Anteisopentadecanoyllipoteichoic acid (n=24), linked, unsubstituted + 24 CMP + 24 H+  (cytosol)
   Genes: ERR2221243.contigs.RAST.CDS.3918 or ERR2221243.contigs.RAST.CDS.3920

61. Anteisopentadecanoyl-lipoteichoic acid synthesis n=24 linked glucose substituted
   Anteisopentadecanoyllipoteichoic acid (n=24), linked, unsubstituted + 24 UDPglucose <-> Anteisopentadecanoyllipoteichoic acid (n=24), linked, glucose substituted + 24 H+ + 24 UDP  (cytosol)
   Genes: ERR2221243.contigs.RAST.CDS.3911

62. anteisopentadecanoyl-lipoteichoic acid synthesis (n=24), linked, N-acetylglucosamine substituted, EC 2.7.8.-
   Anteisopentadecanoyllipoteichoic acid (n=24), linked, unsubstituted + 24 UDP-N-acetyl-alpha-D-glucosamine(2-) <-> Anteisopentadecanoyllipoteichoic acid (n=24), linked, N-acetyl-D-glucosamine + 24 H+ + 24 UDP  (cytosol)
   Genes: ERR2221243.contigs.RAST.CDS.3910

63. anteisoheptadecanoyl-lipoteichoic acid synthesis (n=24), linked, unsubstituted, EC 2.7.8.12
   24 CDPglycerol + Diglucosyl-1,2 dianteisoheptadecanoylglycerol <-> Anteisoheptadecanoyllipoteichoic acid (n=24), linked, unsubstituted + 24 CMP + 24 H+  (cytosol)
   Genes: ERR2221243.contigs.RAST.CDS.3918 or ERR2221243.contigs.RAST.CDS.3920

64. Anteisoheptadecanoyl-lipoteichoic acid synthesis n=24 linked glucose substituted
   Anteisoheptadecanoyllipoteichoic acid (n=24), linked, unsubstituted + 24 UDPglucose <-> Anteisoheptadecanoyllipoteichoic acid (n=24), linked, glucose substituted + 24 H+ + 24 UDP  (cytosol)
   Genes: ERR2221243.contigs.RAST.CDS.3911

65. anteisoheptadecanoyl-lipoteichoic acid synthesis (n=24), linked, N-acetylglucosamine substituted, EC 2.7.8.-
   Anteisoheptadecanoyllipoteichoic acid (n=24), linked, unsubstituted + 24 UDP-N-acetyl-alpha-D-glucosamine(2-) <-> Anteisoheptadecanoyllipoteichoic acid (n=24), linked, N-acetyl-D-glucosamine + 24 H+ + 24 UDP  (cytosol)
   Genes: ERR2221243.contigs.RAST.CDS.3910

66. UDP-N-acetylenolpyruvoylglucosamine reductase, EC 1.1.1.158
   H+ + NADPH + UDP-N-acetyl-3-O-(1-carboxyvinyl)-D-glucosamine -> NADP+ + UDP-N-acetylmuramate  (cytosol)
   Genes: ERR2221243.contigs.RAST.CDS.2605 or ERR2221243.contigs.RAST.CDS.557

67. UDP-N-acetylmuramoyl-L-alanine synthetase, EC 6.3.2.8
   L-alanine + ATP + UDP-N-acetylmuramate -> ADP + H+ + phosphate + UDP-N-acetylmuramoyl-L-alanine  (cytosol)
   Genes: ERR2221243.contigs.RAST.CDS.3357

68. UDP-N-acetylmuramoyl-L-alanyl-D-glutamate synthetase, EC 6.3.2.9
   ATP + D-Glutamate + UDP-N-acetylmuramoyl-L-alanine -> ADP + H+ + phosphate + UDP-N-acetylmuramoyl-L-alanyl-D-glutamate  (cytosol)
   Genes: ERR2221243.contigs.RAST.CDS.2607

69. UDP-N-acetylmuramoyl-L-alanyl-D-glutamyl-meso-2,6-diaminopimelate synthetase, EC 6.3.2.13
   meso-2,6-Diaminoheptanedioate + ATP + UDP-N-acetylmuramoyl-L-alanyl-D-glutamate -> ADP + H+ + phosphate + UDP-N-acetylmuramoyl-L-alanyl-D-gamma-glutamyl-meso-2,6-diaminopimelate  (cytosol)
   Genes: ERR2221243.contigs.RAST.CDS.2609 or ERR2221243.contigs.RAST.CDS.5685

70. UDP-N-acetylmuramoyl-L-alanyl-D-glutamyl-meso-2,6-diaminopimeloyl-D-alanyl-D-alanine synthetase, EC 6.3.2.15
   D-Alanyl-D-alanine + ATP + UDP-N-acetylmuramoyl-L-alanyl-D-gamma-glutamyl-meso-2,6-diaminopimelate -> ADP + H+ + phosphate + UDP-N-acetylmuramoyl-L-alanyl-D-glutamyl-meso-2,6-diaminopimeloyl-D-alanyl-D-alanine  (cytosol)

71. Undecaprenyl diphosphate synthase, EC 2.5.1.31
   Farnesyl diphosphate + 8 Isopentenyl diphosphate -> 8 Diphosphate + Undecaprenyl diphosphate  (cytosol)
   Genes: ERR2221243.contigs.RAST.CDS.2479

72. URFGTT, EC 2.1.1.-
   2-Octaprenyl-6-methoxy-1,4-benzoquinone + S-Adenosyl-L-methionine -> 2-Octaprenyl-3-methyl-6-methoxy-1,4-benzoquinone + S-Adenosyl-L-homocysteine + H+  (cytosol)
   Genes: ERR2221243.contigs.RAST.CDS.5233 or ERR2221243.contigs.RAST.CDS.1609

Genes: ERR2221243.contigs.RAST.CDS.3910, ERR2221243.contigs.RAST.CDS.3920, ERR2221243.contigs.RAST.CDS.3918, ERR2221243.contigs.RAST.CDS.3923, ERR2221243.contigs.RAST.CDS.1860, ERR2221243.contigs.RAST.CDS.1859, ERR2221243.contigs.RAST.CDS.365, ERR2221243.contigs.RAST.CDS.908, ERR2221243.contigs.RAST.CDS.1735, ERR2221243.contigs.RAST.CDS.312, ERR2221243.contigs.RAST.CDS.4059, ERR2221243.contigs.RAST.CDS.2549, ERR2221243.contigs.RAST.CDS.1837, ERR2221243.contigs.RAST.CDS.2608, ERR2221243.contigs.RAST.CDS.4326, ERR2221243.contigs.RAST.CDS.4505, ERR2221243.contigs.RAST.CDS.5173, ERR2221243.contigs.RAST.CDS.3689, ERR2221243.contigs.RAST.CDS.3368, ERR2221243.contigs.RAST.CDS.2084, ERR2221243.contigs.RAST.CDS.525, ERR2221243.contigs.RAST.CDS.3911, ERR2221243.contigs.RAST.CDS.4923, ERR2221243.contigs.RAST.CDS.3916, ERR2221243.contigs.RAST.CDS.3917, ERR2221243.contigs.RAST.CDS.2609, ERR2221243.contigs.RAST.CDS.5685, ERR2221243.contigs.RAST.CDS.5307, ERR2221243.contigs.RAST.CDS.5934, ERR2221243.contigs.RAST.CDS.2607, ERR2221243.contigs.RAST.CDS.3357, ERR2221243.contigs.RAST.CDS.2605, ERR2221243.contigs.RAST.CDS.557, ERR2221243.contigs.RAST.CDS.5312, ERR2221243.contigs.RAST.CDS.3662, ERR2221243.contigs.RAST.CDS.2479, ERR2221243.contigs.RAST.CDS.5233, ERR2221243.contigs.RAST.CDS.1609

Subsystem: Cell wall biosynthesis